Pathway: Oxidative phosphorylation - Aquimarina muelleri
KEGG pathway amue00190
Organism: Aquimarina muelleri (Prokaryotes > Bacteria > Bacteroidota > Aquimarina)
Projected from a reference pathway through KEGG orthologs, so not all of it need apply to this organism.
Only part of this genome's gene assignments is listed here.
Class: Metabolism > Energy metabolism

Genes
ppk1 (ACSTS3_05635): polyphosphate kinase [K00937; EC 2.7.4.1]
atpE (ACSTS3_17395): F-type H+-transporting ATPase subunit c [K02110]
atpA (ACSTS3_17380): F-type H+/Na+-transporting ATPase subunit alpha [K02111; EC 7.1.2.2, 7.2.2.1]
atpD (ACSTS3_18985): F-type H+/Na+-transporting ATPase subunit beta [K02112; EC 7.1.2.2, 7.2.2.1]
atpH (ACSTS3_17385): F-type H+-transporting ATPase subunit delta [K02113]
atpG (ACSTS3_17375): F-type H+-transporting ATPase subunit gamma [K02115]
cyoE (ACSTS3_14855): heme o synthase [K02257; EC 2.5.1.141]

Modules complete in this genome
F-type ATPase, prokaryotes and chloroplasts (M00157)
